Dimethylallyl diphosphate biosynthesis in Segatella salivae DSM 15606

Class: Isoprenoid biosynthesis. Proteins placed by automatic annotation (unreviewed entries).

Sub-pathway: dimethylallyl diphosphate from (2E)-4-hydroxy-3-methylbutenyl diphosphate
Step 1 of 1: 4-hydroxy-3-methylbut-2-enyl diphosphate reductase (EC 1.17.7.4). Genes: ispH (HMPREF9420_0457, E6MLU0)
  dimethylallyl diphosphate + 2 oxidized [2Fe-2S]-[ferredoxin] + H2O = (2E)-4-hydroxy-3-methylbut-2-enyl diphosphate + 2 reduced [2Fe-2S]-[ferredoxin] + 2 H(+) [RHEA:24825]
  isopentenyl diphosphate + 2 oxidized [2Fe-2S]-[ferredoxin] + H2O = (2E)-4-hydroxy-3-methylbut-2-enyl diphosphate + 2 reduced [2Fe-2S]-[ferredoxin] + 2 H(+) [RHEA:24488]
